Organism: Utricularia gibba
Source: MapMan bin assignment (PLAZA 5.0)

Factor (6):
unitig_749.g14129, unitig_749.g13535, unitig_26.g9519, unitig_52.g17547, unitig_8.g3071, unitig_26.g10571

Factor (5):
unitig_26.g9973, unitig_52.g17639, unitig_578.g16762, unitig_736.g22467, unitig_899.g14476

Factor (3):
unitig_26.g9675, unitig_37.g12689, unitig_699.g19468

PPR-type factor activities (14):
unitig_37.g12040, unitig_0.g604, unitig_60.g25478, unitig_0.g2312, unitig_46.g18436, unitig_899.g15355, unitig_32.g11548, unitig_8.g2896, unitig_32.g10989, unitig_37.g12041, unitig_21.g20689, unitig_736.g22482, unitig_21.g20747, unitig_749.g14071

Co-factor (1):
unitig_92.g28249

MapMan bin: RNA processing > organelle machinery > RNA modification > C-to-U RNA editing
Identifier: 16.11.3.3
Parent bin: RNA processing > organelle machinery > RNA modification
Child terms with annotated genes: RNA processing > organelle machinery > RNA modification > C-to-U RNA editing > RNA editing factor (MORF) (6); RNA processing > organelle machinery > RNA modification > C-to-U RNA editing > RNA editing factor (ORRM) (5); RNA processing > organelle machinery > RNA modification > C-to-U RNA editing > RNA editing factor (OZ) (3); RNA processing > organelle machinery > RNA modification > C-to-U RNA editing > PPR-type RNA editing factor activities (14); RNA processing > organelle machinery > RNA modification > C-to-U RNA editing > RNA editing co-factor (WTG1) (1)
